Pathway: Pentose phosphate pathway - Methanofollis formosanus
KEGG pathway mfk00030
Organism: Methanofollis formosanus (Prokaryotes > Archaea > Methanobacteriota > Methanofollis)
Genes are placed on KEGG's reference pathway by orthology. The organism may not use every step.
Only part of this genome's gene assignments is listed here.
Class: Metabolism > Carbohydrate metabolism

[Pentose phosphate pathway, archaea, fructose-6P => ribose-5P (module M00580, complete in this genome)]
1. D-Fructose 6-phosphate <=> D-arabino-Hex-3-ulose 6-phosphate. D-arabino-Hex-3-ulose 6-phosphate <=> D-Fructose 6-phosphate (R05339, EC 5.3.1.27). Catalysed by 6-phospho-3-hexuloisomerase: hxlB (E2N92_01360), E2N92_10100; 3-hexulose-6-phosphate synthase / 6-phospho-3-hexuloisomerase: E2N92_11430.
2. D-arabino-Hex-3-ulose 6-phosphate <=> D-Ribulose 5-phosphate. D-Ribulose 5-phosphate + Formaldehyde <=> D-arabino-Hex-3-ulose 6-phosphate (R05338, EC 4.1.2.43). Catalysed by bifunctional enzyme Fae/Hps: E2N92_03715; 3-hexulose-6-phosphate synthase / 6-phospho-3-hexuloisomerase: E2N92_11430.
3. D-Ribulose 5-phosphate <=> D-Ribose 5-phosphate. D-Ribose 5-phosphate <=> D-Ribulose 5-phosphate (R01056, EC 5.3.1.6). Catalysed by ribose 5-phosphate isomerase A: rpiA (E2N92_03540).

[Further reactions]
D-Fructose 6-phosphate <=> alpha-D-Glucose 6-phosphate. alpha-D-Glucose 6-phosphate <=> D-Fructose 6-phosphate (R13199, EC 5.3.1.9). Catalysed by glucose-6-phosphate isomerase, archaeal: E2N92_09360.
alpha-D-Glucose 6-phosphate <=> beta-D-Glucose 6-phosphate (R02739, EC 5.3.1.9). Catalysed by glucose-6-phosphate isomerase, archaeal: E2N92_09360.
D-Fructose 1,6-bisphosphate <=> D-Glyceraldehyde 3-phosphate. D-Fructose 1,6-bisphosphate <=> Glycerone phosphate + D-Glyceraldehyde 3-phosphate (R01068, EC 4.1.2.13). Catalysed by fructose 1,6-bisphosphate aldolase/phosphatase: E2N92_01870; fructose-bisphosphate aldolase / 6-deoxy-5-ketofructose 1-phosphate synthase: E2N92_01880; fructose-bisphosphate aldolase / 2-amino-3,7-dideoxy-D-threo-hept-6-ulosonate synthase: E2N92_08845, E2N92_08850.
D-Ribose 5-phosphate <=> 5-Phospho-alpha-D-ribose 1-diphosphate. ATP + D-Ribose 5-phosphate <=> AMP + 5-Phospho-alpha-D-ribose 1-diphosphate (R01049, EC 2.7.6.1). Catalysed by ribose-phosphate pyrophosphokinase: E2N92_09215.
D-Glyceraldehyde => D-Glycerate. D-Glyceraldehyde + H2O + Oxidized ferredoxin <=> D-Glycerate + H+ + Reduced ferredoxin (R08571, EC 1.2.7.5). Catalysed by aldehyde:ferredoxin oxidoreductase: E2N92_05200, E2N92_08770, E2N92_08805.
D-Fructose 1,6-bisphosphate => D-Fructose 6-phosphate. D-Fructose 1,6-bisphosphate + H2O <=> D-Fructose 6-phosphate + Orthophosphate (R00762, EC 3.1.3.11). Catalysed by fructose 1,6-bisphosphate aldolase/phosphatase: E2N92_01870; fructose-1,6-bisphosphatase I: E2N92_01875.
alpha-D-Glucose 6-phosphate <=> beta-D-Fructose 6-phosphate (R02740, EC 5.3.1.9). Catalysed by glucose-6-phosphate isomerase, archaeal: E2N92_09360.
alpha-D-Ribose 1-phosphate <=> D-Ribose 5-phosphate (R01057, EC 5.4.2.2). Catalysed by phosphomannomutase / phosphoglucomutase: glmM (E2N92_11495).
D-Ribose 1,5-bisphosphate <=> D-Ribulose 1,5-bisphosphate (R10555, EC 5.3.1.29). Catalysed by ribose 1,5-bisphosphate isomerase: E2N92_06730.

[Modules complete in this genome]
PRPP biosynthesis, ribose-5P => PRPP (M00005)
Pentose phosphate pathway, archaea, fructose-6P => ribose-5P (M00580)
Pentose bisphosphate pathway (nucleoside degradation), archaea, nucleoside/NMP => 3-PGA/glycerone phosphate (M00968)
